GMP biosynthesis in Kribbella soli

Class: Purine metabolism. Proteins placed by automatic annotation (unreviewed entries).

Sub-pathway: GMP from XMP (L-Gln route)
Step 1 of 1: GMP synthase (glutamine-hydrolyzing) (EC 6.3.5.2). Genes: guaA (E0H45_05015, A0A4V2M044)
  XMP + L-glutamine + ATP + H2O = GMP + L-glutamate + AMP + diphosphate + 2 H(+) [RHEA:11680]
